Homologous recombination - Anaplasma ovis
KEGG pathway aoh03440
Organism: Anaplasma ovis (Prokaryotes > Bacteria > Alphaproteobacteria > Anaplasma)
Derived from the reference map by orthology, which does not show that the pathway is active here.
Class: Genetic Information Processing > Replication and repair

Homologous recombination (HR) is essential for the accurate repair of DNA double-strand breaks (DSBs), potentially lethal lesions. HR takes place in the late S-G2 phase of the cell cycle and involves the generation of a single-stranded region of DNA, followed by strand invasion, formation of a Holliday junction, DNA synthesis using the intact strand as a template, branch migration and resolution. It is investigated that RecA/Rad51 family proteins play a central role. The breast cancer susceptibility protein Brca2 and the RecQ helicase BLM (Bloom syndrome mutated) are tumor suppressors that maintain genome integrity, at least in part, through HR.

## Genes
AOV_04260: single-stranded-DNA-specific exonuclease RecJ [K07462; EC 3.1.-.-]
AOV_01415: single-stranded DNA-binding protein [K03111]
recF (AOV_05000): DNA replication/repair protein RecF [K03629]
AOV_02460: DNA repair protein RecO [K03584]
AOV_01290: recombination protein RecR [K06187]
recA (AOV_00120): recombinase RecA [K03553]
AOV_00470: Holliday junction branch migration protein RuvA [K03550]
AOV_00465: Holliday junction branch migration DNA helicase RuvB [K03551; EC 5.6.2.4]
AOV_04680: crossover junction endodeoxyribonuclease RuvC [K01159; EC 3.1.21.10]
recG (AOV_04540): ATP-dependent DNA helicase RecG [K03655; EC 5.6.2.4]
dnaE (AOV_00880): DNA polymerase III subunit alpha [K02337; EC 2.7.7.7]
AOV_03735: DNA polymerase III subunit beta [K02338; EC 2.7.7.7]
dnaZ (AOV_04760): DNA polymerase III, subunit gamma and tau [K02343; EC 2.7.7.7]
AOV_05130: DNA polymerase III subunit delta [K02340; EC 2.7.7.7]
AOV_01465: hypothetical protein [K02341; EC 2.7.7.7]
AOV_02235: DNA polymerase III subunit epsilon [K02342; EC 2.7.7.7]
priA (AOV_02975): primosomal protein N' [K04066; EC 5.6.2.4]
